Pyridoxine 5'-phosphate biosynthesis in Pseudomonas viridiflava ICMP 13104

Class: Cofactor biosynthesis. Proteins placed by automatic annotation (unreviewed entries).

Sub-pathway: pyridoxine 5'-phosphate from D-erythrose 4-phosphate
Step 2 of 5: 4-phosphoerythronate dehydrogenase (EC 1.1.1.290). Genes: pdxB (AO067_09945, A0A0W0IBF7)
  4-phospho-D-erythronate + NAD(+) = (R)-3-hydroxy-2-oxo-4-phosphooxybutanoate + NADH + H(+) [RHEA:18829]
Step 3 of 5: phosphoserine transaminase (EC 2.6.1.52). Genes: serC (AO067_08685, A0A0W0HTS4)
  4-(phosphooxy)-L-threonine + 2-oxoglutarate = (R)-3-hydroxy-2-oxo-4-phosphooxybutanoate + L-glutamate [RHEA:16573]
  O-phospho-L-serine + 2-oxoglutarate = 3-phosphooxypyruvate + L-glutamate [RHEA:14329]
Step 4 of 5: 4-hydroxythreonine-4-phosphate dehydrogenase (EC 1.1.1.262). Genes: pdxA (AO067_02285, A0A0W0IBB3)
  4-(phosphooxy)-L-threonine + NAD(+) = 3-amino-2-oxopropyl phosphate + CO2 + NADH [RHEA:32275]
Step 5 of 5: pyridoxine 5'-phosphate synthase (EC 2.6.99.2). Genes: pdxJ (AO067_16095, A0A0W0IC93)
  3-amino-2-oxopropyl phosphate + 1-deoxy-D-xylulose 5-phosphate = pyridoxine 5'-phosphate + phosphate + 2 H2O + H(+) [RHEA:15265]
